Organism: Populus trichocarpa
Source: PlantGSEA

Genes (1):
- Potri.002G139200

Gene set: KEGG_ALPHA-1,6-MANNOSYLTRANSFERASE
alpha-1,6-mannosyltransferase
